Porphyrin and chlorophyll metabolism in Bergeyella cardium
Subsystem of 1585976.5 (emmamglass/ProbioticsAndWomensHealth), a genome-scale metabolic model of Bergeyella cardium. It holds 16 reactions and 20 genes.
The model file names no subsystems; reactions are grouped by the subsystem or pathway that their identifiers have in BiGG, VMH, KEGG or MetaCyc, so a group may be only a fragment of its pathway.
Identifiers like kal:KALB_1452 are KEGG genes, often of other species, which seem to stand in for this genome's matching genes.

1. Anaerobic Cobalt Chelatase, EC 4.99.1.3
   Co2+ + Sirohydrochlorin ⇌ Cobalt-precorrin 2 + 2 H+  (cytosol)
   Genes: kal:KALB_1452

2. CobT, EC 2.4.2.21
   Dimethylbenzimidazole + Nicotinate ribonucleotide ⇌ Niacin + alpha-Ribazole 5'-phosphate + H+  (cytosol)
   Genes: bpl:BURPS1106A_1037 or haxi:HAALTHF_42550n

3. Ferroxidase, Iron Ii:Oxygen Oxidoreductase, EC 1.16.3.1
   4 Fe2+ + O2 + 4 H+ ⇌ 4 fe3 + 2 H2O  (cytosol)
   Genes: sen:SACE_0130

4. FCLT, EC 4.99.1.1
   Protoporphyrin + Fe2+ ⇌ Heme + 2 H+  (cytosol)
   Genes: bcad:DBX24_04970

5. Magnesium-protoporphyrin IX chelatase, EC 6.6.1.1
   Mg + H2O + ATP + Protoporphyrin ⇌ Mg-protoporphyrin IX + ADP + Phosphate + 3 H+  (cytosol)
   Genes: salq:SYNTR_0276 or mka:MK0192

6. S-Adenosyl-L-Methionine:Cobalt-Precorrin-5B (C1)-Methyltransferase, EC 2.1.1.195
   Cobalt-precorrin 5B + S-Adenosyl-L-methionine ⇌ Cobalt-precorrin 6 + S-Adenosyl-homocysteine + H+  (cytosol)
   Genes: pth:PTH_0951 or fpr:FP2_02770

7. S-Adenosyl-L-methionine:precorrin-3B C17-methyltransferase, EC 2.1.1.131
   Precorrin 3B + S-Adenosyl-L-methionine ⇌ Precorrin 4 + S-Adenosyl-homocysteine + 2 H+  (cytosol)
   Genes: csh:Closa_2414

8. precorrin-3B C17-methyltransferase, EC 2.1.1.131
   Cobalt-precorrin 3 + S-Adenosyl-L-methionine ⇌ Cobalt-precorrin 4 + S-Adenosyl-homocysteine + H+  (cytosol)
   Genes: csh:Closa_2414

9. (S)-4-Amino-5-oxopentanoate 4,5-aminomutase, EC 5.4.3.8
   L-Glutamate1-semialdehyde ⇌ 5-Aminolevulinate  (cytosol)
   Genes: bcad:DBX24_03890

10. 5-Aminolevulinate hydro-lyase(adding 5-aminolevulinate and, EC 4.2.1.24
   2 5-Aminolevulinate → 2 H2O + H+ + Porphobilinogen  (cytosol)
   Genes: bcad:DBX24_01800

11. (4-[2-carboxyethyl]-3-[carboxymethyl]pyrrol-2-yl)methyltransferase (hydrolysing), EC 2.5.1.61, 4.3.1.8
   4 Porphobilinogen + H2O → 4 NH3 + Hydroxymethylbilane  (cytosol)
   Genes: bcad:DBX24_05025

12. Hydroxymethylbilane hydro-lyase(cyclizing), EC 4.2.1.75
   Hydroxymethylbilane ⇌ UroporphyrinogenIII + H2O  (cytosol)
   Genes: bcad:DBX24_05115 or bcad:DBX24_05030 or ial:IALB_0540

13. Uroporphyrinogen Iii Decarboxylase, EC 4.1.1.37
   4 H+ + UroporphyrinogenIII → 4 CO2 + CoproporphyrinogenIII  (cytosol)
   Genes: bcad:DBX24_05035

14. Coproporphyrinogen-Iii:S-Adenosyl-L-Methionine Oxidoreductase(Decarboxylating), EC 1.3.98.3, 1.3.99.22
   CoproporphyrinogenIII + 2 S-Adenosyl-L-methionine ⇌ ProtoporphyrinogenIX + 2 5'-Deoxyadenosine + 2 CO2 + 2 L-Methionine  (cytosol)
   Genes: bcad:DBX24_00675 or bcad:DBX24_00765

15. Hydrogenobyrinic-Acid-A,C-Diamide:Cobalt Cobalt-Ligase (Adp-Forming), EC 6.6.1.2
   Hydrogenobyrinate diamide + H2O + ATP + Co2+ ⇌ Cob(II)yrinate diamide + ADP + Phosphate + 5 H+  (cytosol)
   Genes: bcad:DBX24_01600

16. RXN-10642, EC 4.1.1.37
   UroporphyrinogenI + 4 H+ → CoproporphyrinogenI + 4 CO2  (cytosol)
   Genes: bcad:DBX24_05035

Genes: kal:KALB_1452, bcad:DBX24_05115, bcad:DBX24_05030, ial:IALB_0540, bcad:DBX24_05025, bpl:BURPS1106A_1037, haxi:HAALTHF_42550n, bcad:DBX24_00675, bcad:DBX24_00765, sen:SACE_0130, bcad:DBX24_04970, bcad:DBX24_01800, salq:SYNTR_0276, mka:MK0192, pth:PTH_0951, fpr:FP2_02770, bcad:DBX24_03890, bcad:DBX24_01600, csh:Closa_2414, bcad:DBX24_05035